A KEGG organism pathway
Organism: Lactobacillus amylolyticus (Prokaryotes > Bacteria > Bacilli > Lactobacillus)
Genes are placed on KEGG's reference pathway by orthology. The organism may not use every step.

## Genes
B1745_04250: F0F1 ATP synthase subunit alpha [K02111; EC 7.1.2.2, 7.2.2.1]
B1745_04240: F0F1 ATP synthase subunit beta [K02112; EC 7.1.2.2, 7.2.2.1]
B1745_04245: F0F1 ATP synthase subunit gamma [K02115]
B1745_04255: F0F1 ATP synthase subunit delta [K02113]
B1745_04235: F0F1 ATP synthase subunit epsilon [K02114]
B1745_04270: F0F1 ATP synthase subunit A [K02108]
B1745_04260: ATP synthase F0 subunit B [K02109]
B1745_04265: hypothetical protein [K02110]
B1745_03070: proton-efflux P-type ATPase [K01535; EC 7.1.2.1]
B1745_03580: manganese-dependent inorganic pyrophosphatase [K15986; EC 3.6.1.1]
B1745_07645: RNA degradosome polyphosphate kinase [K00937; EC 2.7.4.1]

## Compounds on the reference map, across all species
H2O; ATP; NAD+; NADH; Oxygen; ADP; Orthophosphate; Diphosphate; Succinate; H+; Fumarate; Triphosphate

Name of this pathway: Oxidative phosphorylation - Lactobacillus amylolyticus
KEGG pathway lamy00190
Class: Metabolism > Energy metabolism

## Modules complete in this genome
F-type ATPase, prokaryotes and chloroplasts (M00157)
